One subsystem of AGORA2 Bacillus clausii KSM K16, a genome-scale metabolic model of Bacillus clausii KSM K16, version 2.01: 22 reactions and 30 genes.

- L-aspartate + ATP => 4-Phospho-L-aspartate + ADP in the cytosol. aspartate kinase, irreversible, encoded by 66692.6.1875.peg or 66692.6.2366.peg.
- L-Aspartate 4-semialdehyde + NADP+ + phosphate <=> 4-Phospho-L-aspartate + H+ + NADPH in the cytosol. aspartate-semialdehyde dehydrogenase (EC 1.2.1.11), encoded by 66692.6.2367_2.peg.
- Choline + NAD+ => betaine aldehyde + H+ + NADH in the cytosol. choline dehydrogenase (EC 1.1.1.-, 1.1.1.1), encoded by g.2880.peg.3967 or g.2880.peg.2081 or g.2880.peg.3330 or g.2880.peg.1205 or g.2880.peg.2810.
- betaine aldehyde + H2O + NAD+ => glycine betaine + 2 H+ + NADH in the cytosol. betaine-aldehyde dehydrogenase (EC 1.2.1.8), encoded by g.2880.peg.823.
- betaine aldehyde + H2O + NADP+ => glycine betaine + 2 H+ + NADPH in the cytosol. betaine-aldehyde dehydrogenase (EC 1.2.1.8), encoded by g.2880.peg.823.
- L-homoserine + NAD+ <=> L-Aspartate 4-semialdehyde + H+ + NADH in the cytosol. homoserine dehydrogenase (NADH) (EC 1.1.1.3), encoded by 66692.6.1675.peg or 66692.6.25.peg or 66692.6.3140.peg.
- L-homoserine + NADP+ <=> L-Aspartate 4-semialdehyde + H+ + NADPH in the cytosol. homoserine dehydrogenase (NADPH) (EC 1.1.1.3), encoded by 66692.6.1675.peg or 66692.6.25.peg or 66692.6.3140.peg.
- ATP + L-homoserine => ADP + H+ + O-phosphonato-L-homoserine(2-) in the cytosol. homoserine kinase (EC 2.7.1.39), encoded by 66692.6.3138_6.peg.
- H2O + O-phosphonato-L-homoserine(2-) => phosphate + L-threonine in the cytosol. Threonine Synthase (EC 4.2.3.1), encoded by 66692.6.3139.peg or 66692.6.3393.peg.
- L-threonine => 2-Oxobutanoate + Ammonium in the cytosol. L-Threonine Deaminase (EC 4.3.1.19), encoded by 66692.6.2182_3.peg.
- 3-phosphonatooxypyruvate(3-) + L-glutamate => 2-Oxoglutarate + O-Phospho-L-serine in the cytosol. Phosphoserine Transaminase (EC 2.6.1.52), encoded by 66692.6.1626_2.peg.
- H2O + O-Phospho-L-serine => phosphate + L-serine in the cytosol. Phosphoserine Phosphatase (L-Serine) (EC 3.1.3.3), encoded by 66692.6.864_9.peg.
- Hydrogen sulfide + L-serine => L-cysteine + H2O in the cytosol. L-Serine hydro-lyase (adding homocysteine), encoded by g.2880.peg.1483.
- L-serine + 5,6,7,8-Tetrahydrofolate => Glycine + H2O + 5,10-Methylenetetrahydrofolate in the cytosol. glycine hydroxymethyltransferase, encoded by 66692.6.4112.peg.
- Glycine + H+ + Lipoylprotein => S-Aminomethyldihydrolipoylprotein + CO2 in the cytosol. glycine-cleavage complex (EC 1.4.4.2), encoded by g.2880.peg.1557 or g.2880.peg.1010.
- S-Aminomethyldihydrolipoylprotein + 5,6,7,8-Tetrahydrofolate => Dihydrolipolprotein + 5,10-Methylenetetrahydrofolate + Ammonium in the cytosol. glycine cleavage complex (EC 2.1.2.10), encoded by (g.2880.peg.1418 and g.2880.peg.2562) or g.2880.peg.786.
- Dihydrolipolprotein + NAD+ => H+ + Lipoylprotein + NADH in the cytosol. glycine-cleavage complex (EC 1.8.1.4), encoded by (unknown gene and g.2880.peg.2562) or (g.2880.peg.1010 and g.2880.peg.2562 and g.2880.peg.1557).
- Pyruvate + L-serine <=> L-alanine + 3-hydroxypyruvate in the cytosol. serine-pyruvate aminotransferase (EC 2.6.1.51), encoded by g.2880.peg.3280 and (g.2880.peg.2325 or g.2880.peg.3280).
- H+ + 3-hydroxypyruvate + NADH <=> D-glycerate + NAD+ in the cytosol. glycerate dehydrogenase (EC 1.1.1.29), encoded by g.2880.peg.4190 or g.2880.peg.4190.
- H+ + 3-hydroxypyruvate + NADPH <=> D-glycerate + NADP+ in the cytosol. Glycerate dehydrogenase (NADP) (EC 1.1.1.79, 1.1.1.81), encoded by g.2880.peg.4190 or g.2880.peg.4190.
- H2O + D-O-Phosphoserine => phosphate + D-serine in the cytosol. phosphoserine phosphatase (d_Serine) (EC 3.1.3.3), encoded by g.2880.peg.4028.
- D-serine => Ammonium + Pyruvate in the cytosol. d_Serine deaminase (EC 4.3.1.18), encoded by g.2880.peg.1664.

Genes: 66692.6.2367_2.peg, 66692.6.1875.peg, 66692.6.2366.peg, g.2880.peg.823, g.2880.peg.3967, g.2880.peg.2081, g.2880.peg.3330, g.2880.peg.1205, g.2880.peg.2810, g.2880.peg.1483, g.2880.peg.1557, g.2880.peg.1010, g.2880.peg.1418, g.2880.peg.2562, g.2880.peg.786, 66692.6.4112.peg, g.2880.peg.4190, 66692.6.1675.peg, 66692.6.25.peg, 66692.6.3140.peg, 66692.6.3138_6.peg, 66692.6.1626_2.peg, g.2880.peg.4028, 66692.6.864_9.peg, g.2880.peg.1664, g.2880.peg.3280, g.2880.peg.2325, 66692.6.2182_3.peg, 66692.6.3139.peg, 66692.6.3393.peg

Subsystem: Glycine, serine, alanine, and threonine metabolism